LPS lipid A biosynthesis in Amycolatopsis decaplanina DSM 44594

Class: Bacterial outer membrane biogenesis. Proteins placed by automatic annotation (unreviewed entries).

Member: UDP-N-acetylglucosamine diphosphorylase (EC 2.7.7.23); glucosamine-1-phosphate N-acetyltransferase (EC 2.3.1.157). Genes: glmU (H074_04224, M2Z934)
  N-acetyl-alpha-D-glucosamine 1-phosphate + UTP + H(+) = UDP-N-acetyl-alpha-D-glucosamine + diphosphate [RHEA:13509]
  alpha-D-glucosamine 1-phosphate + acetyl-CoA = N-acetyl-alpha-D-glucosamine 1-phosphate + CoA + H(+) [RHEA:13725]
